superpathway of serine and glycine biosynthesis I

Organism: Escherichia coli Nissle 1917
Source: ECOL316435-WGSCyc 22.0 (computationally predicted pathway/genome database)

Identifier: SER-GLYSYN-PWY
Pathway class: Amino Acids Biosynthesis
Sub-pathways: serine biosynthesis; glycine biosynthesis I
Evidence: computational

Reactions in order:
[serine biosynthesis]
1. 3-phospho-D-glycerate + NAD+ => H+ + 3-phospho-hydroxypyruvate + NADH (EC 1.1.1.95; PGLYCDEHYDROG-RXN)
   enzyme: D-3-phosphoglycerate dehydrogenase, encoded by GNBM-2986, GNBM-2901
2. L-glutamate + 3-phospho-hydroxypyruvate => 3-phospho-L-serine + 2-oxoglutarate (EC 2.6.1.52; PSERTRANSAM-RXN)
   enzyme: Phosphoserine aminotransferase, encoded by GNBM-1988
3. 3-phospho-L-serine + H2O => L-serine + phosphate (EC 3.1.3.3; RXN0-5114)
   enzyme: Hypothetical protein, similar to phosphoserine phosphatase, encoded by GNBM-532
   enzyme: Phosphoserine phosphatase, encoded by GNBM-3167
[glycine biosynthesis I]
4. L-serine + tetrahydrofolate <=> 5,10-methylenetetrahydrofolate + glycine + H2O (EC 2.1.2.1; GLYOHMETRANS-RXN)
   enzyme: Serine hydroxymethyltransferase, encoded by GNBM-521

Genes (6): GNBM-2986, GNBM-2901, GNBM-1988, GNBM-532, GNBM-3167, GNBM-521
